L-fucose degradation in Eisenbergiella porci

Class: Carbohydrate degradation. Proteins placed by automatic annotation (unreviewed entries).

Sub-pathway: L-lactaldehyde and glycerone phosphate from L-fucose
Step 1 of 3: L-fucose isomerase (EC 5.3.1.25). Genes: fucI (FYJ45_08530, A0A6N7WCC6)
  L-fucose = L-fuculose [RHEA:17233]
